# Nicotinate and nicotinamide metabolism - Brachyspira murdochii
KEGG pathway brm00760
Organism: Brachyspira murdochii (Prokaryotes > Bacteria > Spirochaetota > Brachyspira)
Genes are placed on KEGG's reference pathway by orthology. The organism may not use every step.
Class: Metabolism > Metabolism of cofactors and vitamins

[Reactions]
  Nicotinate D-ribonucleotide <=> Deamino-NAD+. ATP + Nicotinate D-ribonucleotide <=> Diphosphate + Deamino-NAD+ (R03005, EC 2.7.7.1, 2.7.7.18). Catalysed by nicotinate-nucleotide adenylyltransferase: Bmur_0489; HTH-type transcriptional regulator, transcriptional repressor of NAD biosynthesis genes: Bmur_1095.
  Deamino-NAD+ => NAD+. ATP + Deamino-NAD+ + L-Glutamine + H2O <=> AMP + Diphosphate + NAD+ + L-Glutamate (R00257, EC 6.3.5.1). Catalysed by NAD+ synthase (glutamine-hydrolysing): Bmur_0095.
  Nicotinate D-ribonucleotide <=> Nicotinate. Nicotinate D-ribonucleotide + Diphosphate + ADP + Orthophosphate <=> Nicotinate + 5-Phospho-alpha-D-ribose 1-diphosphate + ATP + H2O + H+ (R01724, EC 6.3.4.21). Catalysed by nicotinate phosphoribosyltransferase: Bmur_1944.
  Nicotinate D-ribonucleotide => Nicotinate D-ribonucleoside. Nicotinate D-ribonucleotide + H2O <=> Nicotinate D-ribonucleoside + Orthophosphate (R03346, EC 3.1.3.5). Catalysed by 5'-nucleotidase: Bmur_0572; 5'-nucleotidase / UDP-sugar diphosphatase: Bmur_0581, Bmur_0998.
  Nicotinate D-ribonucleoside <=> Nicotinate. Nicotinate D-ribonucleoside + Orthophosphate <=> Nicotinate + alpha-D-Ribose 1-phosphate + H+ (R02295, EC 2.4.2.1). Catalysed by purine-nucleoside phosphorylase: Bmur_0295.
  Deamino-NAD+ => Nicotinate D-ribonucleotide. Deamino-NAD+ + H2O <=> AMP + Nicotinate D-ribonucleotide (R03004, EC 3.6.1.9). Catalysed by nucleoside triphosphate diphosphatase: Bmur_1000.
  Nicotinamide => Nicotinate. Nicotinamide + H2O <=> Nicotinate + Ammonia (R01268, EC 3.5.1.19). Catalysed by nicotinamidase/pyrazinamidase: Bmur_2683.
  NAD+ => Nicotinamide D-ribonucleotide. NAD+ + H2O <=> AMP + Nicotinamide D-ribonucleotide (R00103, EC 3.6.1.9). Catalysed by nucleoside triphosphate diphosphatase: Bmur_1000.
  Nicotinamide D-ribonucleotide <=> NAD+. ATP + Nicotinamide D-ribonucleotide <=> Diphosphate + NAD+ (R00137, EC 2.7.7.1, 2.7.7.18). Catalysed by nicotinate-nucleotide adenylyltransferase: Bmur_0489; HTH-type transcriptional regulator, transcriptional repressor of NAD biosynthesis genes: Bmur_1095.
  NAD+ => NADP+. ATP + NAD+ <=> ADP + NADP+ (R00104, EC 2.7.1.23). Catalysed by NAD+ kinase: Bmur_2628.
  NAD+ => Nicotinamide. NAD+ + Histone N6-acetyl-L-lysine + H2O <=> Nicotinamide + Histone-L-lysine + O-Acetyl-ADP-ribose + H+ (R10633, EC 2.3.1.286). Catalysed by NAD-dependent protein deacetylase/lipoamidase: Bmur_1398.
  NAD+ => Nicotinamide. NAD+ + Protein N6-acetyl-L-lysine + H2O <=> Nicotinamide + Protein lysine + O-Acetyl-ADP-ribose + H+ (R10634, EC 2.3.1.286). Catalysed by NAD-dependent protein deacetylase/lipoamidase: Bmur_1398.
  Nicotinamide D-ribonucleotide => Nicotinate D-ribonucleotide. Nicotinamide D-ribonucleotide + H2O <=> Nicotinate D-ribonucleotide + Ammonia (R02322, EC 3.5.1.42). Catalysed by nicotinamide-nucleotide amidase: Bmur_0364.
  Nicotinamide D-ribonucleotide => Nicotinamide-beta-riboside. Nicotinamide D-ribonucleotide + H2O <=> Nicotinamide-beta-riboside + Orthophosphate (R02323, EC 3.1.3.5). Catalysed by 5'-nucleotidase: Bmur_0572; 5'-nucleotidase / UDP-sugar diphosphatase: Bmur_0581, Bmur_0998.
  Nicotinamide-beta-riboside <=> Nicotinamide. Nicotinamide-beta-riboside + Orthophosphate <=> Nicotinamide + alpha-D-Ribose 1-phosphate (R02294, EC 2.4.2.1). Catalysed by purine-nucleoside phosphorylase: Bmur_0295.
  Nicotinamide-beta-riboside => Nicotinamide D-ribonucleotide. ATP + Nicotinamide-beta-riboside <=> ADP + Nicotinamide D-ribonucleotide (R02324, EC 2.7.1.22). Catalysed by HTH-type transcriptional regulator, transcriptional repressor of NAD biosynthesis genes: Bmur_1095.
